Nitric oxide metabolism in cystic fibrosis
Sus scrofa pathway, WikiPathways WP4947
This pathway was inferred from Homo sapiens pathway WP4947.gpml (WP4947_r118070) with a 92.0% conversion rate.
Classified as: disease pathway; cystic fibrosis; nitric oxide mediated signaling pathway

This pathway describes the NO metabolism in cystic fibrosis (CF) and is based on Figure 1 of Brinkmann et al. 2020.

Steps of the pathway (the order is not curated; it follows the arrows of the diagram):
1. L-Arginine => Nitric oxide (catalysed by (NOS1, NOS3, NOS2))
2. Nitric oxide -> [NO-signaling]
3. Nitric oxide => Nitrogen dioxide
4. Nitrogen dioxide => Nitric oxide
5. Nitrogen dioxide => Nitrooxidanyl
6. Nitrogen dioxide -| Carboxyl anhydrase (PMID 8074175)
7. Nitrogen dioxide -> Urinary excretion (catalysed by Carboxyl anhydrase)
8. Nitrooxidanyl -> Urinary excretion
9. Urinary excretion -> Nitrogen dioxide (catalysed by Carboxyl anhydrase)
10. L-arginine residue => Nω,Nω-dimethyl-L-arginine residue (catalysed by (PRMT1, PRMT2, PRMT3, CARM1, PRMT5, PRMT6, PRMT7, PRMT8))
11. Nω,Nω-dimethyl-L-arginine residue => Nω,Nω- dimethyl- L- arginine (catalysed by Proteases)
12. Nω,Nω-dimethyl-L-arginine residue => Nω,N'ω-dimethyl-L-arginine (catalysed by Proteases)
13. Nω,Nω- dimethyl- L- arginine => Dimethylamine (catalysed by (DDAH1, DDAH2))
14. Dimethylamine -> Urinary excretion
15. Nω,N'ω-dimethyl-L-arginine -> Urinary excretion

Gene products (13): NOS1, DDAH1, DDAH2, PRMT1, PRMT2, PRMT3, CARM1, PRMT5, PRMT6, PRMT7, PRMT8, NOS3, NOS2

Small molecules: L-Arginine, Nω,Nω- dimethyl- L- arginine, L-arginine residue, Nitric oxide, Nitrogen dioxide, Nitrooxidanyl, Dimethylamine, Nω,N'ω-dimethyl-L-arginine, Nω,Nω-dimethyl-L-arginine residue

Linked pathways: NO-signaling
References:
- Zhao H et al. (1994) Transport and interaction of nitrogen oxides and NO2 with CO2-HCO3- transporters in pancreatic acini. Am J Physiol. PMID 8074175
- Brinkmann F et al. (2020) Activated L-Arginine/Nitric Oxide Pathway in Pediatric Cystic Fibrosis and Its Association with Pancreatic Insufficiency, Liver Involvement and Nourishment: An Overview and New Results. J Clin Med. PMID 32604946